Folate transport and metabolism - Nematolebias whitei (Rio pearlfish)
KEGG pathway nwh04981
Organism: Nematolebias whitei (Rio pearlfish) (Eukaryotes > Animals > Fishes > other Teleostei)
The steps and any description are KEGG's general ones. This genome's genes are matched to them by orthology.
Class: Organismal Systems > Digestive system

Genes:
* dhfr (119413576): dihydrofolate reductase [K00287; EC 1.5.1.3]
* zgc:153031 (119416230): zgc:153031 [K00287; EC 1.5.1.3]
* mthfd1b (119427404): C-1-tetrahydrofolate synthase, cytoplasmic [K00288; EC 1.5.1.5, 3.5.4.9, 6.3.4.3]
* 119413898: betaine--homocysteine S-methyltransferase 1 [K00544; EC 2.1.1.5]
* zgc:172121 (119408158): homocysteine S-methyltransferase YbgG [K00547; EC 2.1.1.10]
* mtr (119424108): methionine synthase [K00548; EC 2.1.1.13]
* tyms (119426761): thymidylate synthase [K00560; EC 2.1.1.45]
* shmt2 (119412425): serine hydroxymethyltransferase, mitochondrial [K00600; EC 2.1.2.1]
* 119421092: serine hydroxymethyltransferase, cytosolic-like [K00600; EC 2.1.2.1]
* 119422114: serine hydroxymethyltransferase, cytosolic [K00600; EC 2.1.2.1]
* fpgs (119424925): folylpolyglutamate synthase, mitochondrial [K01930; EC 6.3.2.17]
* mthfs (119429806): 5,10-methenyltetrahydrofolate synthetase (5-formyltetrahydrofolate cyclo-ligase) [K01934; EC 6.3.3.2]
* 119421956: multidrug resistance-associated protein 1-like [K05665; EC 7.6.2.3]
* abcc6a (119422866): multidrug resistance-associated protein 1 [K05665; EC 7.6.2.3]
* abcc2 (119418282): ATP-binding cassette, subfamily C (CFTR/MRP), member 2 [K05666]
* abcc3 (119423893): ATP-binding cassette, subfamily C (CFTR/MRP), member 3 [K05667]
* wu:fb13g09 (119408394): ATP-binding cassette, subfamily C (CFTR/MRP), member 5 [K05668]
* 119411468: ATP-binding cassette, subfamily C (CFTR/MRP), member 5 [K05668]
* 119411469: ATP-binding cassette, subfamily C (CFTR/MRP), member 5 [K05668]
* abcc4 (119428760): ATP-binding cassette, subfamily C (CFTR/MRP), member 4 [K05673]
* abcg2a (119415076): broad substrate specificity ATP-binding cassette transporter ABCG2 [K05681]
* 119422462: broad substrate specificity ATP-binding cassette transporter ABCG2-like [K05681]
* 119420590: solute carrier family 22 member 6-like [K08203]
* 119420591: solute carrier family 22 member 6-like [K08203]
* folr (119411532): LOW QUALITY PROTEIN: folate receptor [K13649]
* rtbdn (119422097): retbindin [K13649]
* slco2b1 (119419850): solute carrier organic anion transporter family, member 2B [K14352]
* slc19a1 (119428828): solute carrier family 19 (folate transporter), member 1 [K14609]
* slc46a1 (119410589): MFS transporter, PCFT/HCP family, solute carrier family 46 (folate transporter), member 1 [K14613]
* 119429280: methylenetetrahydrofolate reductase-like [K25004; EC 1.5.1.53]
* 119429296: methylenetetrahydrofolate reductase [K25004; EC 1.5.1.53]
